Organism: Actinacidiphila alni. Proteins placed by automatic annotation (unreviewed entries).

Member: aconitate hydratase (EC 4.2.1.3). Genes: SAMN05216251_10668 (A0A1I2E825)
  citrate = D-threo-isocitrate [RHEA:10336]
Member: methylisocitrate lyase (EC 4.1.3.30). Genes: SAMN05216251_103250 (A0A1I2AWV3)
  (2S,3R)-3-hydroxybutane-1,2,3-tricarboxylate = pyruvate + succinate [RHEA:16809]
Member: 3-isopropylmalate dehydratase (EC 4.2.1.33). Genes: leuC (SAMN05216251_121129, A0A1I2K789)
  (2R,3S)-3-isopropylmalate = (2S)-2-isopropylmalate [RHEA:32287]

Pathway: propanoate degradation (organic acid metabolism) in Actinacidiphila alni.
